Nitrotoluene degradation - Photorhabdus luminescens
KEGG pathway plui00633
Organism: Photorhabdus luminescens (Prokaryotes > Bacteria > Enterobacteria > Photorhabdus)
Derived from the reference map by orthology, which does not show that the pathway is active here.
Class: Metabolism > Xenobiotics biodegradation and metabolism

## Reactions
  Trinitrotoluene => 4-Hydroxylamino-2,6-dinitrotoluene. Trinitrotoluene + 2 NADPH + 2 H+ <=> 4-Hydroxylamino-2,6-dinitrotoluene + 2 NADP+ + H2O (R08014, EC 1.-.-.-). Catalysed by N-ethylmaleimide reductase: CE143_11610.
  Trinitrotoluene => 4-Hydroxylamino-2,6-dinitrotoluene. Trinitrotoluene + 2 NADH + 2 H+ <=> 4-Hydroxylamino-2,6-dinitrotoluene + 2 NAD+ + H2O (R08017, EC 1.-.-.-). Catalysed by N-ethylmaleimide reductase: CE143_11610.
  Trinitrotoluene => 2-Hydroxylamino-4,6-dinitrotoluene. Trinitrotoluene + 2 NADH + 2 H+ <=> 2-Hydroxylamino-4,6-dinitrotoluene + 2 NAD+ + H2O (R08042, EC 1.-.-.-). Catalysed by N-ethylmaleimide reductase: CE143_11610.
